Phenylalanine metabolism - Lacticaseibacillus parahuelsenbergensis
KEGG pathway lpah00360
Organism: Lacticaseibacillus parahuelsenbergensis (Prokaryotes > Bacteria > Bacilli > Lacticaseibacillus)
The steps and any description are KEGG's general ones. This genome's genes are matched to them by orthology.
Only part of this genome's gene assignments is listed here.
Class: Metabolism > Amino acid metabolism

Reactions:
- Phenylpyruvate <=> L-Phenylalanine. L-Phenylalanine + 2-Oxoglutarate <=> Phenylpyruvate + L-Glutamate (R00694, EC 2.6.1.9). Catalysed by histidinol-phosphate aminotransferase: hisC (LACPH_001327), hisC (LACPH_001337).
